A KEGG organism pathway
Organism: Escherichia albertii (Prokaryotes > Bacteria > Enterobacteria > Escherichia)
Derived from the reference map by orthology, which does not show that the pathway is active here.
Only part of this genome's gene assignments is listed here.

## Reactions
* Benzoyl phosphate => Benzoate. Benzoyl phosphate + H2O <=> Benzoate + Orthophosphate (R01421, EC 3.6.1.7). Catalysed by acylphosphatase: EAKF1_ch0498c.
* Phenol => 4-Hydroxybenzoate. 4-Hydroxybenzoate <=> Phenol + CO2 (R01238, EC 4.1.1.61). Catalysed by vanillate/4-hydroxybenzoate decarboxylase subunit C: kpdC (EAKF1_ch3256); flavin prenyltransferase: kpdB (EAKF1_ch3255), ubiX (EAKF1_ch3662); vanillate/4-hydroxybenzoate decarboxylase subunit D: kpdD (EAKF1_ch3257).
* 3-Hydroxy-5-oxohexanoate => 3-Hydroxy-5-oxohexanoyl-CoA. 3-Hydroxy-5-oxohexanoate + Acetyl-CoA <=> 3-Hydroxy-5-oxohexanoyl-CoA + Acetate (R07832, EC 2.8.3.8). Catalysed by acetate CoA/acetoacetate CoA-transferase alpha subunit: EAKF1_ch3767c; acetate CoA/acetoacetate CoA-transferase beta subunit: EAKF1_ch3766c; acetate CoA-transferase: EAKF1_ch4357c.

This pathway is Aminobenzoate degradation - Escherichia albertii.
KEGG pathway eal00627
Class: Metabolism > Xenobiotics biodegradation and metabolism
